Protein modification > phosphorylation > TKL protein kinase superfamily > LRR-VIII protein kinase families > protein kinase (LRR-VIII-1)
Setaria italica, MapMan bin assignment (PLAZA 5.0)

Identifier: 18.4.1.8.1
Parent bin: Protein modification > phosphorylation > TKL protein kinase superfamily > LRR-VIII protein kinase families

Genes assigned to this bin (9):
Seita.5G359300, Seita.5G359200, Seita.3G291300, Seita.3G202400, Seita.5G360600, Seita.3G096800, Seita.9G416500, Seita.3G200200, Seita.7G002200
